# Histidine metabolism - Cavenderia fasciculata (cellular slime mold)
KEGG pathway dfa00340
Organism: Cavenderia fasciculata (cellular slime mold) (Eukaryotes > Protists > Amoebozoa > Dictyostelia)
Derived from the reference map by orthology, which does not show that the pathway is active here.
Class: Metabolism > Amino acid metabolism

[Histidine degradation, histidine => N-formiminoglutamate => glutamate (module M00045, complete in this genome)]
1) L-Histidine => Urocanate. L-Histidine <=> Urocanate + Ammonia (R01168, EC 4.3.1.3). Catalysed by histidine ammonia-lyase: hal (DFA_09773).
2) Urocanate => 4-Imidazolone-5-propanoate. 4-Imidazolone-5-propanoate <=> Urocanate + H2O (R02914, EC 4.2.1.49). Catalysed by urocanate hydratase: uroc1 (DFA_04660).
3) 4-Imidazolone-5-propanoate => N-Formimino-L-glutamate. 4-Imidazolone-5-propanoate + H2O <=> N-Formimino-L-glutamate (R02288, EC 3.5.2.7). Catalysed by imidazolonepropionase: amdhd1 (DFA_03371).
4) N-Formimino-L-glutamate => N-Formyl-L-glutamate. Reaction R02286. No gene is listed for this step.
5) N-Formyl-L-glutamate => L-Glutamate. Reaction R00525. No gene is listed for this step.
Alternative to steps 4-5: N-Formimino-L-glutamate <=> L-Glutamate. 5-Formiminotetrahydrofolate + L-Glutamate <=> Tetrahydrofolate + N-Formimino-L-glutamate (R02287, EC 2.1.2.5). Catalysed by glutamate formiminotransferase / formiminotetrahydrofolate cyclodeaminase: DFA_02269, ftcd (DFA_10621).

[Further reactions]
Imidazole-4-acetaldehyde => Imidazole-4-acetate. Imidazole-4-acetaldehyde + NAD+ + H2O <=> Imidazole-4-acetate + NADH + H+ (R04065, EC 1.2.1.3). Catalysed by aldehyde dehydrogenase (NAD+): hydA (DFA_06161), DFA_08266; aldehyde dehydrogenase family 7 member A1: DFA_02437.
N-Methylhistamine => Methylimidazole acetaldehyde. N-Methylhistamine + H2O + Oxygen <=> Methylimidazole acetaldehyde + Ammonia + Hydrogen peroxide (R04674, EC 1.4.3.4). Catalysed by monoamine oxidase: maoD (DFA_02755), DFA_05170, maoA (DFA_05004).
Methylimidazole acetaldehyde => Methylimidazoleacetic acid. Methylimidazole acetaldehyde + NAD+ + H2O <=> Methylimidazoleacetic acid + NADH + H+ (R04996, EC 1.2.1.5). Catalysed by aldehyde dehydrogenase (NAD(P)+): comG (DFA_09276).
Carnosine => beta-Alanyl-N(pi)-methyl-L-histidine. S-Adenosyl-L-methionine + Carnosine <=> S-Adenosyl-L-homocysteine + beta-Alanyl-N(pi)-methyl-L-histidine (R02144, EC 2.1.1.22). Catalysed by carnosine N-methyltransferase: DFA_12355, DFA_01813.

[Modules complete in this genome]
Histidine degradation, histidine => N-formiminoglutamate => glutamate (M00045)
